Organism: Amantichitinum ursilacus. Proteins placed by automatic annotation (unreviewed entries).

Sub-pathway: CMP-3-deoxy-D-manno-octulosonate from 3-deoxy-D-manno-octulosonate and CTP
Step 1 of 1: 3-deoxy-manno-octulosonate cytidylyltransferase (EC 2.7.7.38). Genes: kdsB (WG78_21695, A0A0N0XHZ6)
  3-deoxy-alpha-D-manno-oct-2-ulosonate + CTP = CMP-3-deoxy-beta-D-manno-octulosonate + diphosphate [RHEA:23448]

Pathway: CMP-3-deoxy-D-manno-octulosonate biosynthesis (nucleotide-sugar biosynthesis) in Amantichitinum ursilacus.
